Thyroid hormone biosynthesis in Coturnix japonica

Class: Hormone biosynthesis. Proteins placed by automatic annotation (unreviewed entries).

Member: NAD(P)H oxidase (H2O2-forming) (EC 1.6.3.1). Genes: DUOX2 (A0A8C2SLR3)
  NADH + O2 + H(+) = H2O2 + NAD(+) [RHEA:11264]
  NADPH + O2 + H(+) = H2O2 + NADP(+) [RHEA:11260]
